Methionine Metabolism in Rosenbergiella nectarea 8N4
Subsystem of EMBL GEMs Rosenbergiella nectarea 8N4, a genome-scale metabolic model of Rosenbergiella nectarea 8N4. It holds 14 reactions and 14 genes.
The model file names no subsystems; reactions are grouped by the subsystem or pathway that their identifiers have in BiGG, VMH, KEGG or MetaCyc, so a group may be only a fragment of its pathway.

reaction | equation | compartment | EC | gene rule | PMID
HSST: Homoserine O-succinyltransferase | L-Homoserine + Succinyl-CoA → Coenzyme A + O-Succinyl-L-homoserine | cytosol | 2.3.1.46 | WP_092678270.1 | -
SHSL1: O-succinylhomoserine lyase (L-cysteine) | L-Cysteine + O-Succinyl-L-homoserine → L-Cystathionine + H+ + Succinate | cytosol | 2.5.1.48 | WP_092677117.1 | -
CYSTL: Cystathionine b-lyase | L-Cystathionine + H2O → L-Homocysteine + Ammonium + Pyruvate | cytosol | 4.4.1.8 | WP_092673115.1 or WP_092675123.1 | -
AHCi: Adenosylhomocysteinase | S-Adenosyl-L-homocysteine + H2O ⇌ Adenosine + L-Homocysteine | cytosol | 3.3.1.1 | - | -
HCYSMT: Homocysteine S-methyltransferase | S-Adenosyl-L-methionine + L-Homocysteine → S-Adenosyl-L-homocysteine + H+ + L-Methionine | cytosol | 2.1.1.10 | WP_092676580.1 | -
AHCYSNS: S-adenosylhomocysteine nucleosidase | S-Adenosyl-L-homocysteine + H2O → Adenine + S-Ribosyl-L-homocysteine | cytosol | 3.2.2.9 | WP_092672286.1 or WP_092672289.1 | -
RHCCE: S-ribosylhomocysteine cleavage enzyme | S-Ribosyl-L-homocysteine → 4,5-dihydroxy-2,3-pentanedione + L-Homocysteine | cytosol | 4.4.1.21 | WP_092675735.1 | -
DHPTDCs: 4,5-dihydroxy-2,3-pentanedione cyclization (spontaneous) | 4,5-dihydroxy-2,3-pentanedione → H2O + 4-hydroxy-5-methyl-3(2H)-furanone | cytosol | - | none (spontaneous) | -
HCYSMT2: Homocysteine Methyltransferase | L-Homocysteine + S-Methyl-L-methionine → H+ + 2 L-Methionine | cytosol | 2.1.1.10 | WP_092676580.1 | -
METAT: Methionine adenosyltransferase | ATP + H2O + L-Methionine → S-Adenosyl-L-methionine + Phosphate + Diphosphate | cytosol | 2.5.1.6 | WP_092673269.1 | -
METGL: Methionine g lyase | H2O + L-Methionine → 2-Oxobutanoate + Ammonium + Methanethiol | cytosol | 4.4.1.11 | WP_092675687.1 | -
METOX1s: Methionine oxidation (spontaneous) | Hydrogen peroxide + L-Methionine → H2O + L-Methionine Sulfoxide | cytosol | - | none (spontaneous) | -
METSOXR1: L-methionine-S-oxide reductase | L-Methionine Sulfoxide + Reduced thioredoxin → H2O + L-Methionine + Oxidized thioredoxin | cytosol | 1.8.4.14 | WP_092675063.1 or (WP_092675063.1 and WP_092675479.1) or (WP_092675063.1 and WP_092676658.1) | -
METSOXR2: L-methionine-R-sulfoxide reductase | L-methionine-R-sulfoxide + Reduced thioredoxin → H2O + L-Methionine + Oxidized thioredoxin | cytosol | 1.8.4.14 | (WP_092675281.1 and WP_092675479.1) or (WP_092675281.1 and WP_092676658.1) | -